Organism: Arabidopsis halleri
Source: PlantRegMap
Method: promoter scan with the factor's binding motif, no further support

Genes with the motif in their promoter (176):
Araha.15242s0005, Araha.51326s0001, Araha.2119s0002, Araha.1612s0031, Araha.0138s0020, Araha.9185s0001, Araha.9087s0017, Araha.4280s0002, Araha.6464s0002, Araha.24635s0002, Araha.0665s0002, Araha.17749s0001, Araha.33776s0001, Araha.10128s0002, Araha.62284s0001, Araha.21708s0002, Araha.12966s0001, Araha.57891s0001, Araha.12720s0001, Araha.3233s0003, Araha.14015s0001, Araha.25219s0011, Araha.58888s0001, Araha.64432s0001, Araha.17470s0017,
Araha.0138s0021, Araha.4194s0005, Araha.51984s0004, Araha.13525s0013, Araha.31158s0004, Araha.42842s0004, Araha.4744s0003, Araha.4820s0008, Araha.2991s0010, Araha.15426s0002, Araha.16361s0003, Araha.3597s0008, Araha.13660s0005, Araha.6970s0017, Araha.2719s0003, Araha.5644s0007, Araha.26365s0008, Araha.13692s0013, Araha.17006s0002, Araha.8269s0003, Araha.42891s0001, Araha.9364s0002, Araha.13948s0001, Araha.4536s0004, Araha.13423s0001,
Araha.39277s0002, Araha.1240s0004, Araha.5854s0005, Araha.31673s0013, Araha.3613s0001, Araha.33985s0001, Araha.6604s0009, Araha.0568s0006, Araha.8483s0004, Araha.6249s0002, Araha.0665s0003, Araha.42136s0003, Araha.11325s0002, Araha.2505s0004, Araha.35975s0003, Araha.29341s0001, Araha.0337s0001, Araha.21181s0002, Araha.34184s0002, Araha.4747s0007, Araha.4353s0008, Araha.13178s0017, Araha.3034s0017, Araha.7406s0022, Araha.12285s0009,
Araha.9182s0008, Araha.5498s0020, Araha.4885s0003, Araha.1483s0001, Araha.69100s0001, Araha.6755s0001, Araha.1433s0003, Araha.5006s0030, Araha.35643s0001, Araha.46231s0001, Araha.23511s0001, Araha.4092s0005, Araha.32578s0001, Araha.7363s0006, Araha.1454s0001, Araha.7612s0010, Araha.52896s0001, Araha.11325s0009, Araha.2310s0020, Araha.9089s0005, Araha.19845s0014, Araha.7513s0013, Araha.21739s0001, Araha.24486s0002, Araha.4027s0005,
Araha.18846s0002, Araha.1584s0005, Araha.9574s0002, Araha.17389s0001, Araha.6196s0002, Araha.38372s0002, Araha.30325s0001, Araha.5344s0001, Araha.12494s0002, Araha.38299s0002, Araha.20926s0003, Araha.14473s0006, Araha.2177s0012, Araha.18846s0009, Araha.3093s0020, Araha.17618s0003, Araha.10136s0004, Araha.1852s0001, Araha.2125s0001, Araha.7837s0026, Araha.27592s0001, Araha.67943s0001, Araha.3595s0009, Araha.3152s0008, Araha.33275s0001,
Araha.0850s0002, Araha.25401s0001, Araha.7551s0008, Araha.7984s0001, Araha.5421s0009, Araha.15845s0001, Araha.3107s0003, Araha.19064s0001, Araha.7767s0010, Araha.52435s0001, Araha.25488s0002, Araha.6790s0003, Araha.17825s0006, Araha.16112s0003, Araha.1122s0006, Araha.15684s0004, Araha.22943s0004, Araha.18846s0005, Araha.16035s0006, Araha.12732s0028, Araha.5169s0001, Araha.42136s0002, Araha.5953s0002, Araha.16824s0001, Araha.37767s0001,
Araha.19811s0003, Araha.43278s0001, Araha.6872s0009, Araha.15345s0008, Araha.29128s0004, Araha.3515s0004, Araha.3685s0001, Araha.19199s0002, Araha.23208s0005, Araha.4736s0007, Araha.2471s0009, Araha.63942s0001, Araha.0293s0003, Araha.4881s0002, Araha.35435s0001, Araha.12732s0013, Araha.15624s0011, Araha.1412s0001, Araha.6832s0001, Araha.38372s0001, Araha.22002s0001, Araha.7612s0011, Araha.28327s0001, Araha.57714s0001, Araha.7389s0007,
Araha.2816s0001

Regulon: Araha.21828s0004 targets
